Pathway: Glycolysis / Gluconeogenesis - Oceanispirochaeta crateris
KEGG pathway ock00010
Organism: Oceanispirochaeta crateris (Prokaryotes > Bacteria > Spirochaetota > Oceanispirochaeta)
Genes are placed on KEGG's reference pathway by orthology. The organism may not use every step.
Class: Metabolism > Carbohydrate metabolism

Glycolysis (Embden-Meyerhof pathway), glucose => pyruvate (module M00001, complete in this genome):
1. alpha-D-Glucose => alpha-D-Glucose 6-phosphate. ATP + alpha-D-Glucose <=> ADP + alpha-D-Glucose 6-phosphate (R01786, EC 2.7.1.2). Catalysed by glucokinase: EXM22_00090.
2. alpha-D-Glucose 6-phosphate <=> D-Fructose 6-phosphate. Reaction R13199. No gene is listed for this step.
3. D-Fructose 6-phosphate => D-Fructose 1,6-bisphosphate. ATP + D-Fructose 6-phosphate <=> ADP + D-Fructose 1,6-bisphosphate (R00756, EC 2.7.1.11). Catalysed by 6-phosphofructokinase 1: EXM22_04695, EXM22_05185; ATP-dependent phosphofructokinase / diphosphate-dependent phosphofructokinase: EXM22_03165, EXM22_06415.
4. D-Fructose 1,6-bisphosphate <=> Glycerone phosphate + D-Glyceraldehyde 3-phosphate (R01068, EC 4.1.2.13). Catalysed by fructose-bisphosphate aldolase, class I: EXM22_09870.
5. Glycerone phosphate <=> D-Glyceraldehyde 3-phosphate. D-Glyceraldehyde 3-phosphate <=> Glycerone phosphate (R01015, EC 5.3.1.1). Catalysed by triosephosphate isomerase (TIM): EXM22_14680.
6. D-Glyceraldehyde 3-phosphate <=> 3-Phospho-D-glyceroyl phosphate. D-Glyceraldehyde 3-phosphate + Orthophosphate + NAD+ <=> 3-Phospho-D-glyceroyl phosphate + NADH + H+ (R01061, EC 1.2.1.12). Catalysed by glyceraldehyde 3-phosphate dehydrogenase (phosphorylating): gap (EXM22_06750).
7. 3-Phospho-D-glyceroyl phosphate <=> 3-Phospho-D-glycerate. Reaction R01512. No gene is listed for this step.
8. 3-Phospho-D-glycerate <=> 2-Phospho-D-glycerate. Reaction R01518. No gene is listed for this step.
9. 2-Phospho-D-glycerate <=> Phosphoenolpyruvate. 2-Phospho-D-glycerate <=> Phosphoenolpyruvate + H2O (R00658, EC 4.2.1.11). Catalysed by enolase 1/2/3: eno (EXM22_10795).
10. Phosphoenolpyruvate => Pyruvate. ATP + Pyruvate <=> ADP + Phosphoenolpyruvate (R00200, EC 2.7.1.40). Catalysed by pyruvate kinase: pyk (EXM22_04835), pyk (EXM22_14550).

Pyruvate oxidation, pyruvate => acetyl-CoA (module M00307, complete in this genome):
1. Pyruvate + Thiamin diphosphate => 2-(alpha-Hydroxyethyl)thiamine diphosphate. Pyruvate + Thiamin diphosphate <=> 2-(alpha-Hydroxyethyl)thiamine diphosphate + CO2 (R00014, EC 1.2.4.1). Catalysed by pyruvate dehydrogenase E1 component: aceE (EXM22_11025).
2. 2-(alpha-Hydroxyethyl)thiamine diphosphate + Enzyme N6-(lipoyl)lysine <=> [Dihydrolipoyllysine-residue acetyltransferase] S-acetyldihydrolipoyllysine + Thiamin diphosphate (R03270, EC 1.2.4.1). Catalysed by pyruvate dehydrogenase E1 component: aceE.
3. [Dihydrolipoyllysine-residue acetyltransferase] S-acetyldihydrolipoyllysine <=> Acetyl-CoA + Enzyme N6-(dihydrolipoyl)lysine. Reaction R02569. No gene is listed for this step.
* Alternative to steps 1-3: Pyruvate => Acetyl-CoA. Pyruvate + CoA + NAD+ <=> Acetyl-CoA + CO2 + NADH + H+ (R00209, EC 1.2.1.104). Catalysed by pyruvate dehydrogenase E1 component: aceE; dihydrolipoyl dehydrogenase: lpdA (EXM22_11035), lpdA (EXM22_16575). Alternatively: 2 Reduced ferredoxin + Acetyl-CoA + CO2 + 2 H+ <=> 2 Oxidized ferredoxin + Pyruvate + CoA (R01196, EC 1.2.7.1). Catalysed by pyruvate-ferredoxin/flavodoxin oxidoreductase: nifJ (EXM22_17795). Alternatively: Pyruvate + CoA + Oxidized flavodoxin <=> Acetyl-CoA + CO2 + Reduced flavodoxin (R10866, EC 1.2.8.1). Catalysed by pyruvate-ferredoxin/flavodoxin oxidoreductase: nifJ.
4. Enzyme N6-(dihydrolipoyl)lysine <=> Enzyme N6-(lipoyl)lysine. Enzyme N6-(dihydrolipoyl)lysine + NAD+ <=> Enzyme N6-(lipoyl)lysine + NADH + H+ (R07618, EC 1.8.1.4). Catalysed by dihydrolipoyl dehydrogenase: lpdA.

Gluconeogenesis, oxaloacetate => fructose-6P (module M00003, partly present):
1. Oxaloacetate => Phosphoenolpyruvate. GTP + Oxaloacetate <=> GDP + Phosphoenolpyruvate + CO2 (R00431, EC 4.1.1.32). Catalysed by phosphoenolpyruvate carboxykinase (GTP): EXM22_17525. Alternatively: ITP + Oxaloacetate <=> IDP + Phosphoenolpyruvate + CO2 (R00726, EC 4.1.1.32). Catalysed by phosphoenolpyruvate carboxykinase (GTP): EXM22_17525.
2. Phosphoenolpyruvate <=> 2-Phospho-D-glycerate. Reaction R00658 (eno), as in step 9 of module M00001.
3. 2-Phospho-D-glycerate <=> 3-Phospho-D-glycerate. Reaction R01518. No gene is listed for this step.
4. 3-Phospho-D-glycerate <=> 3-Phospho-D-glyceroyl phosphate. Reaction R01512. No gene is listed for this step.
5. 3-Phospho-D-glyceroyl phosphate <=> D-Glyceraldehyde 3-phosphate. Reaction R01061 (gap), as in step 6 of module M00001.
6. D-Glyceraldehyde 3-phosphate <=> Glycerone phosphate. Reaction R01015 (EXM22_14680), as in step 5 of module M00001.
7. Glycerone phosphate + D-Glyceraldehyde 3-phosphate <=> D-Fructose 1,6-bisphosphate. Reaction R01068 (EXM22_09870), as in step 4 of module M00001.
8. D-Fructose 1,6-bisphosphate => D-Fructose 6-phosphate. Reaction R00762. No gene is listed for this step.

Further reactions:
* alpha-D-Glucose <=> beta-D-Glucose (R01602, EC 5.1.3.3). Catalysed by aldose 1-epimerase: EXM22_09640.
* beta-D-Glucose => beta-D-Glucose 6-phosphate. ATP + beta-D-Glucose <=> ADP + beta-D-Glucose 6-phosphate (R01600, EC 2.7.1.2). Catalysed by glucokinase: EXM22_00090.
* D-Fructose 6-phosphate <=> D-Fructose 1,6-bisphosphate. Diphosphate + D-Fructose 6-phosphate <=> Orthophosphate + D-Fructose 1,6-bisphosphate (R00764, EC 2.7.1.90). Catalysed by diphosphate-dependent phosphofructokinase: EXM22_07535; ATP-dependent phosphofructokinase / diphosphate-dependent phosphofructokinase: EXM22_03165, EXM22_06415.
* Pyruvate <=> Phosphoenolpyruvate. ATP + Pyruvate + Orthophosphate <=> AMP + Phosphoenolpyruvate + Diphosphate (R00206, EC 2.7.9.1). Catalysed by pyruvate, orthophosphate dikinase: EXM22_04540.
* Ethanol <=> Acetaldehyde. Ethanol + NADP+ <=> Acetaldehyde + NADPH + H+ (R00746, EC 1.1.1.2). Catalysed by alcohol dehydrogenase (NADP+): EXM22_01250.

Modules complete in this genome:
* Glycolysis, core module involving three-carbon compounds (M00002)
* Glycolysis (Embden-Meyerhof pathway), glucose => pyruvate (M00001)
* Pyruvate oxidation, pyruvate => acetyl-CoA (M00307)
